Chlorocyclohexane and chlorobenzene degradation - Microvirga ossetica
KEGG pathway moc00361
Organism: Microvirga ossetica (Prokaryotes > Bacteria > Alphaproteobacteria > Microvirga)
Genes are placed on KEGG's reference pathway by orthology. The organism may not use every step.
Class: Metabolism > Xenobiotics biodegradation and metabolism

## Reactions
* 2-Chloromaleylacetate => 2-Maleylacetate. 2-Chloromaleylacetate + NADH <=> 2-Maleylacetate + NAD+ + Cl- (R05355, EC 1.3.1.32). Catalysed by maleylacetate reductase: BB934_02280.
* Benzene-1,2,4-triol => 2-Maleylacetate. Benzene-1,2,4-triol + Oxygen <=> 2-Maleylacetate (R03891, EC 1.13.11.37). Catalysed by hydroxyquinol 1,2-dioxygenase: BB934_02275.
* 2,5-Dichloro-carboxymethylenebut-2-en-4-olide => 2,5-Dichloro-4-oxohex-2-enedioate. 2,5-Dichloro-carboxymethylenebut-2-en-4-olide + H2O <=> 2,5-Dichloro-4-oxohex-2-enedioate (R06835, EC 3.1.1.45). Catalysed by carboxymethylenebutenolidase: BB934_10560, BB934_26655, BB934_11610.
* 2,5-Dichloro-4-oxohex-2-enedioate => 2-Chloro-3-oxoadipate. 2,5-Dichloro-4-oxohex-2-enedioate + 2 NADH + 2 H+ <=> 2-Chloro-3-oxoadipate + Hydrochloric acid + 2 NAD+ (R06848, EC 1.3.1.32). Catalysed by maleylacetate reductase: BB934_02280.
* Chloroacetic acid => Glycolate. Chloroacetic acid + H2O <=> Glycolate + Hydrochloric acid (R05287, EC 3.8.1.2, 3.8.1.3). Catalysed by 2-haloacid dehalogenase: BB934_24095, BB934_41985, BB934_04840, BB934_17185, BB934_37725; haloacetate dehalogenase: BB934_06630, BB934_17955.
* cis-2-Chloro-4-carboxymethylenebut-2-en-1,4-olide => 2-Chloromaleylacetate. cis-2-Chloro-4-carboxymethylenebut-2-en-1,4-olide + H2O <=> 2-Chloromaleylacetate (R05511, EC 3.1.1.45). Catalysed by carboxymethylenebutenolidase: BB934_10560, BB934_26655, BB934_11610.
* trans-4-Carboxymethylenebut-2-en-4-olide => 2-Maleylacetate. trans-4-Carboxymethylenebut-2-en-4-olide + H2O <=> 2-Maleylacetate (R06838, EC 3.1.1.45). Catalysed by carboxymethylenebutenolidase: BB934_10560, BB934_26655, BB934_11610.
* cis-4-Carboxymethylenebut-2-en-4-olide => 2-Maleylacetate. cis-4-Carboxymethylenebut-2-en-4-olide + H2O <=> 2-Maleylacetate (R03893, EC 3.1.1.45). Catalysed by carboxymethylenebutenolidase: BB934_10560, BB934_26655, BB934_11610.
* Protoanemonin => cis-Acetylacrylate. Protoanemonin + H2O <=> cis-Acetylacrylate (R05510, EC 3.1.1.45). Catalysed by carboxymethylenebutenolidase: BB934_10560, BB934_26655, BB934_11610.
* 4-Chlorocatechol => 5-Chloro-2-hydroxymuconic semialdehyde. 4-Chlorocatechol + Oxygen <=> 5-Chloro-2-hydroxymuconic semialdehyde (R05406, EC 1.13.11.2). Catalysed by catechol 2,3-dioxygenase: BB934_07300.
* 2,3,5-Trichlorodienelactone => 2,3,5-Trichloromaleylacetate. 2,3,5-Trichlorodienelactone + H2O <=> 2,3,5-Trichloromaleylacetate (R09136, EC 3.1.1.45). Catalysed by carboxymethylenebutenolidase: BB934_10560, BB934_26655, BB934_11610.
* 2,3,5-Trichloromaleylacetate => 2,4-Dichloro-3-oxoadipate. 2,3,5-Trichloromaleylacetate + 2 NADH + 2 H+ <=> 2,4-Dichloro-3-oxoadipate + 2 NAD+ + Hydrochloric acid (R09137, EC 1.3.1.32). Catalysed by maleylacetate reductase: BB934_02280.
* 2,3,5-Trichloromaleylacetate => 2,4-Dichloro-3-oxoadipate. 2,3,5-Trichloromaleylacetate + 2 NADPH + 2 H+ <=> 2,4-Dichloro-3-oxoadipate + 2 NADP+ + Hydrochloric acid (R09138, EC 1.3.1.32). Catalysed by maleylacetate reductase: BB934_02280.
